Organism: Mycolicibacterium canariasense. Proteins placed by automatic annotation (unreviewed entries).

Sub-pathway: (R)-pantoate from 3-methyl-2-oxobutanoate
Step 1 of 2: 3-methyl-2-oxobutanoate hydroxymethyltransferase (EC 2.1.2.11). Genes: panB (RMCC_0231, A0A100W823)
  (6R)-5,10-methylene-5,6,7,8-tetrahydrofolate + 3-methyl-2-oxobutanoate + H2O = 2-dehydropantoate + (6S)-5,6,7,8-tetrahydrofolate [RHEA:11824]

Sub-pathway: beta-alanine from L-aspartate
Step 1 of 1: aspartate 1-decarboxylase (EC 4.1.1.11). Genes: panD (RMCC_1699, A0A100WAX3), panD (RMCC_1951, A0A124E1X0)
  L-aspartate + H(+) = beta-alanine + CO2 [RHEA:19497]

Sub-pathway: (R)-pantothenate from (R)-pantoate and beta-alanine
Step 1 of 1: pantoate--beta-alanine ligase (AMP-forming) (EC 6.3.2.1). Genes: panC (RMCC_1700, A0A100WAW9)
  (R)-pantoate + beta-alanine + ATP = (R)-pantothenate + AMP + diphosphate + H(+) [RHEA:10912]

Pathway: (R)-pantothenate biosynthesis (cofactor biosynthesis) in Mycolicibacterium canariasense.
